Serine biosynthesis in Roseivivax marinus TCYB24

Genome GCF_022410435.1 (Alphaproteobacteria); 3 of 4 orthologous groups present.

- SerA, Phosphoglycerate dehydrogenase (COG0111; EC 1.1.1.95): LVO79_RS00090 (WP_240092966.1, 330 aa), LVO79_RS02490 (WP_240093263.1, 334 aa), LVO79_RS13635 (WP_240092402.1, 311 aa), LVO79_RS14495 (WP_043844934.1, 531 aa), LVO79_RS19390 (WP_240094503.1, 324 aa), LVO79_RS19505 (WP_240094185.1, 310 aa), LVO79_RS19720 (WP_240094221.1, 311 aa), LVO79_RS20400 (WP_240094324.1, 322 aa)
- SerC, Phosphoserine aminotransferase (COG1932; EC 2.6.1.52): LVO79_RS14500 (WP_092809670.1, 385 aa)
- SerB, Phosphoserine phosphatase (COG0560; EC 3.1.3.3): LVO79_RS14505 (WP_240092490.1, 291 aa)
Not found in this genome: GlyA (COG0112)
